Serine biosynthesis in Parashewanella tropica MEBiC05444

Genome GCF_004358445.1 (Gammaproteobacteria); 4 of 4 orthologous groups present.

- SerA, Phosphoglycerate dehydrogenase (COG0111; EC 1.1.1.95): E2H97_RS01700 (WP_133405521.1, 308 aa), E2H97_RS06875 (WP_133406455.1, 375 aa), E2H97_RS15190 (WP_133407916.1, 410 aa)
- SerC, Phosphoserine aminotransferase (COG1932; EC 2.6.1.52): E2H97_RS09835 (WP_133406972.1, 360 aa)
- SerB, Phosphoserine phosphatase (COG0560; EC 3.1.3.3): E2H97_RS03250 (WP_133405802.1, 285 aa), E2H97_RS10740 (WP_133407137.1, 197 aa)
- GlyA, Glycine/serine hydroxymethyltransferase (COG0112; EC 2.1.2.1): E2H97_RS04745 (WP_133406073.1, 417 aa)
